# KEGG_DNA_TOPOISOMERASE_III

Organism: Populus trichocarpa
Source: PlantGSEA

DNA topoisomerase III

Genes (2):
Potri.005G067100, Potri.014G148800
